Transport, extracellular in Staphylococcus schleiferi
Subsystem of KBase model GCF_001188915.1, a genome-scale metabolic model of Staphylococcus schleiferi. It holds 7 reactions and 7 genes.
The model file names no subsystems; reactions are grouped by the subsystem or pathway that their identifiers have in BiGG, VMH, KEGG or MetaCyc, so a group may be only a fragment of its pathway.

- L-Proline [extracellular space] + Na+ [extracellular space] ⇌ L-Proline [cytosol] + Na+ [cytosol]. Na+/Proline-L symporter, encoded by RN70_RS01720 and RN70_RS04425.
- H+ [extracellular space] + L-Lactate [extracellular space] ⇌ H+ [cytosol] + L-Lactate [cytosol]. L-lactate reversible transport via proton symport, encoded by RN70_RS02655 and RN70_RS01200.
- L-Lysine [extracellular space] + H+ [extracellular space] ⇌ L-Lysine [cytosol] + H+ [cytosol]. L-lysine reversible transport via proton symport, encoded by RN70_RS05610.
- Phosphate [extracellular space] + 3 Na+ [extracellular space] ⇌ Phosphate [cytosol] + 3 Na+ [cytosol]. phosphate transport in/out via three Na+ symporter (EC 2.A.58.-.-), encoded by RN70_RS02615.
- 2 Phosphate [cytosol] + L-Fucose 1-phosphate [extracellular space] ⇌ 2 Phosphate [extracellular space] + L-Fucose 1-phosphate [cytosol]. Fucose 1-phosphate transport via phosphate antiport, encoded by RN70_RS01760.
- 2 Phosphate [cytosol] + D-mannose-6-phosphate [extracellular space] ⇌ 2 Phosphate [extracellular space] + D-mannose-6-phosphate [cytosol]. Mannose-6-phosphate transport via phosphate antiport, encoded by RN70_RS01760.
- Ca2+ [extracellular space] + H+ [cytosol] → Ca2+ [cytosol] + H+ [extracellular space]. calcium transport in/out via proton antiporter (EC 2.A.19.-.-), no gene assigned.